MapMan bin: Phytohormone action > strigolactone > biosynthesis
Species: Trochodendron aralioides
Database: MapMan bin assignment (PLAZA 5.0)
Identifier: 11.9.1
Parent bin: Phytohormone action > strigolactone
Child terms with annotated genes: Phytohormone action > strigolactone > biosynthesis > carotenoid isomerase (DWARF27) (1); Phytohormone action > strigolactone > biosynthesis > carotenoid cleavage dioxygenase (CCD7) (2); Phytohormone action > strigolactone > biosynthesis > carotenoid cleavage dioxygenase (CCD8) (1); Phytohormone action > strigolactone > biosynthesis > monooxygenase (MAX1) (1); Phytohormone action > strigolactone > biosynthesis > oxidoreductase (LBO) (2)

Phytohormone action > strigolactone > biosynthesis > carotenoid isomerase (DWARF27) (1):
- TAR365G0574

Phytohormone action > strigolactone > biosynthesis > carotenoid cleavage dioxygenase (CCD7) (2):
- TAR352G0004
- TAR375G0204

Phytohormone action > strigolactone > biosynthesis > carotenoid cleavage dioxygenase (CCD8) (1):
TAR624G0014

Phytohormone action > strigolactone > biosynthesis > monooxygenase (MAX1) (1):
- TAR624G0243

Phytohormone action > strigolactone > biosynthesis > oxidoreductase (LBO) (2):
- TAR362G0936
- TAR633G2475
